D-alanine biosynthesis in Poseidonibacter parvus

Class: Amino-acid biosynthesis. Proteins placed by automatic annotation (unreviewed entries).

Sub-pathway: D-alanine from L-alanine
Step 1 of 1: alanine racemase (EC 5.1.1.1). Genes: LPB137_05800 (A0A1P8KLE7)
  L-alanine = D-alanine [RHEA:20249]
